Organism: Halomonas aestuarii. Proteins placed by automatic annotation (unreviewed entries).

Member: tRNA (guanine(46)-N(7))-methyltransferase (EC 2.1.1.33). Genes: trmB (BOX17_08275, A0A1J0VG05)
  guanosine(46) in tRNA + S-adenosyl-L-methionine = N(7)-methylguanosine(46) in tRNA + S-adenosyl-L-homocysteine [RHEA:42708]

Pathway: N(7)-methylguanine-tRNA biosynthesis (trna modification) in Halomonas aestuarii.
